Photosynthesis - Pseudomonas extremorientalis 1502IPR-01
KEGG pathway pext00195
Organism: Pseudomonas extremorientalis 1502IPR-01
Derived from the reference map by orthology, which does not show that the pathway is active here.
Only part of this genome's gene assignments is listed here.
Class: Metabolism > Energy metabolism

Genes:
  atpE (LUU92_28865): F-type H+-transporting ATPase subunit c [K02110]
  atpA (LUU92_28850): F-type H+/Na+-transporting ATPase subunit alpha [K02111; EC 7.1.2.2, 7.2.2.1]

Modules complete in this genome:
  F-type ATPase, prokaryotes and chloroplasts (M00157)
